Gluconeogenesis in Fonticula alba

Class: Carbohydrate biosynthesis. Proteins placed by automatic annotation (unreviewed entries).

Member: triose-phosphate isomerase (EC 5.3.1.1). Genes: H696_06298 (A0A058YZ51)
  D-glyceraldehyde 3-phosphate = dihydroxyacetone phosphate [RHEA:18585]
